Organism: Kordia periserrulae. Proteins placed by automatic annotation (unreviewed entries).

Member: thymidylate synthase (EC 2.1.1.45). Genes: thyA (C8N46_101318, A0A2T6C5X7)
  dUMP + (6R)-5,10-methylene-5,6,7,8-tetrahydrofolate = 7,8-dihydrofolate + dTMP [RHEA:12104]

Pathway: dTTP biosynthesis (pyrimidine metabolism) in Kordia periserrulae.
